Pathway: Two-component system - Methylocella tundrae
KEGG pathway mtun02020
Organism: Methylocella tundrae (Prokaryotes > Bacteria > Alphaproteobacteria > Methylocella)
Projected from a reference pathway through KEGG orthologs, so not all of it need apply to this organism.
Class: Environmental Information Processing > Signal transduction

Two-component signal transduction systems enable bacteria to sense, respond, and adapt to changes in their environment or in their intracellular state. Each two-component system consists of a sensor protein-histidine kinase (HK) and a response regulator (RR). In the prototypical two-component pathway, the sensor HK phosphorylates its own conserved His residue in response to a signal(s) in the environment. Subsequently, the phosphoryl group of HK is transferred onto a specific Asp residue on the RR. The activated RR can then effect changes in cellular physiology, often by regulating gene expression. Two-component pathways thus often enable cells to sense and respond to stimuli by inducing changes in transcription.

Interactions and regulation (reference wiring, genes placed by orthology)
* Key: -> activation, -| inhibition, => induced expression, =| repressed expression, --- binding, -+- dissociation, ..> indirect effect, -/- lost interaction, ... state change.
* Orthophosphate is linked to MTUNDRAET4_4103 [phoR] (relation type not given)
* MTUNDRAET4_4103 [phoR] -> phoB (phosphorylation)
* Potassium cation is linked to MTUNDRAET4_2986 [envZ] (relation type not given)
* MTUNDRAET4_2986 [envZ] -> ompR (phosphorylation)
* Potassium cation -> MTUNDRAET4_2813 [kdpD]
* MTUNDRAET4_2813 [kdpD] -> kdpE (phosphorylation)
* kdpE => kdpB; MTUNDRAET4_2812 [kdpC]
* glnD -> glnB
* glnB -> ntrB
* ntrB -> glnG (phosphorylation)
* glnG => glnA/glnT/MTUNDRAET4_3084 [glnA]
* Nitrogen is linked to ntrB and ntrY (relation type not given)
* ntrY -> ntrX (phosphorylation)
* ntrX => nifA
* MTUNDRAET4_0393 [chvG] -> chvI (phosphorylation)
* the complex of cheA + mcpA + cheW -> cheY/MTUNDRAET4_2211 [cheY]; cheB/MTUNDRAET4_2439 [cheBR] (phosphorylation)
* cheB/MTUNDRAET4_2439 [cheBR] -| mcpA (demethylation)
* cheRch/MTUNDRAET4_2439 [cheBR] -> mcpA (methylation)
* MTUNDRAET4_3467 [divJ] -> pleD; divK (phosphorylation)
* divK -> MTUNDRAET4_0251 [pleC]/MTUNDRAET4_4013 [pleC]
* divK -| cckA (indirect effect)
* cckA -> MTUNDRAET4_2960 [chpT] (phosphorylation)
* MTUNDRAET4_2960 [chpT] -| MTUNDRAET4_0561 [cpdR] (phosphorylation)
* MTUNDRAET4_2960 [chpT] -> ctrA (phosphorylation)
* MTUNDRAET4_0251 [pleC]/MTUNDRAET4_4013 [pleC] -> pleD (phosphorylation)
* pleD is linked to 3',5'-Cyclic diGMP (relation type not given)
* Oxygen is linked to MTUNDRAET4_3189 [fixL] (relation type not given)
* MTUNDRAET4_3189 [fixL] -> fixJ (phosphorylation)
* fixJ => nifA; fixK
* MTUNDRAET4_0460 [regB] -> actR (phosphorylation)
* actR => cycM group (cycM, MTUNDRAET4_0012 [CYC], MTUNDRAET4_0138.1 [CYC], MTUNDRAET4_0241 [CYC], MTUNDRAET4_0125.1 [CYC]); nifA; petA; MTUNDRAET4_0338 [fbcH]; MTUNDRAET4_0337 [CYC1]/MTUNDRAET4_0338 [fbcH]; fixN; MTUNDRAET4_2290 [ccoO]; MTUNDRAET4_2289 [ccoQ]; fixP; cioA; cydB; MTUNDRAET4_0381.1 [cydX]

Genes
* MTUNDRAET4_4103: Two-component system, OmpR family, phosphate regulon sensor histidine kinase PhoR [K07636; EC 2.7.13.3]
* phoB (MTUNDRAET4_4110): DNA-binding response regulator in two-component regulatory system with PhoR (or CreC) [K07657]
* pstS (MTUNDRAET4_4104): phosphate transporter subunit; periplasmic-binding component of ABC superfamily [K02040]
* MTUNDRAET4_2986: Two-component sensor histidine kinase [K07638; EC 2.7.13.3]
* ompR (MTUNDRAET4_2987): DNA-binding response regulator in two-component regulatory system with EnvZ [K07659]
* htrA (MTUNDRAET4_0246): putative periplasmic serine endoprotease DegP-like [K04771; EC 3.4.21.107]
* htrA (MTUNDRAET4_1198): putative periplasmic serine endoprotease DegP-like [K04771; EC 3.4.21.107]
* mdtA (MTUNDRAET4_0224): multidrug efflux system, subunit A [K07799]
* mdtB (MTUNDRAET4_0223): multidrug efflux system, subunit B [K07788]
* mdtC (MTUNDRAET4_0222): multidrug efflux system, subunit C [K07789]
* flaC (MTUNDRAET4_0038): Flagellin C [K02406]
* motA (MTUNDRAET4_0020): Flagellar Chemotaxis protein MotA (Motility protein A) [K02556]
* MTUNDRAET4_2813: Sensor histidine kinase KdpD [K07646; EC 2.7.13.3]
* kdpE (MTUNDRAET4_2814): DNA-binding response regulator in two-component regulatory system with KdpD [K07667]
* kdpB (MTUNDRAET4_2810): potassium translocating ATPase, subunit B [K01547; EC 7.2.2.6]
* MTUNDRAET4_2812: potassium translocating ATPase, subunit C (fragment) [K01548]
* ctaA (MTUNDRAET4_3148): Heme A synthase [K02259; EC 1.17.99.9]
* dnaA (MTUNDRAET4_0001): Chromosomal replication initiator protein DnaA [K02313]
* MTUNDRAET4_0393: Sensor protein ChvG (fragment) [K14980; EC 2.7.13.3]
* chvI (MTUNDRAET4_0395): Transcriptional regulatory protein ChvI [K14981]
* ddpX (MTUNDRAET4_2033): D-alanyl-D-alanine dipeptidase [K08641; EC 3.4.13.22]
* MTUNDRAET4_2412: CoA ester lyase [K01644; EC 4.1.3.34]
* MTUNDRAET4_2725: Triphosphoribosyl-dephospho-CoA protein [K05966; EC 2.4.2.52]
* sfcA (MTUNDRAET4_0164.1): malate dehydrogenase, (decarboxylating, NAD-requiring) (malic enzyme) [K00027; EC 1.1.1.38]
* narG (MTUNDRAET4_2922): nitrate reductase 1, alpha subunit [K00370; EC 1.7.5.1, 1.7.99.-]
* narY (MTUNDRAET4_2921): nitrate reductase 2 (NRZ), beta subunit [K00371; EC 1.7.5.1, 1.7.99.-]
* narV (MTUNDRAET4_2919): nitrate reductase 2 (NRZ), gamma subunit [K00374; EC 1.7.5.1, 1.7.99.-]
* narJ (MTUNDRAET4_2920): molybdenum-cofactor-assembly chaperone subunit (delta subunit) of nitrate reductase 1 [K00373]
* MTUNDRAET4_1598: ATPase [K07675; EC 2.7.13.3]
* MTUNDRAET4_1630: Histidine kinase (fragment) [K07675; EC 2.7.13.3]
* MTUNDRAET4_1639: Histidine kinase [K07675; EC 2.7.13.3]
* MTUNDRAET4_0374: Histidine kinase [K07675; EC 2.7.13.3]
* MTUNDRAET4_0373: LuxR family transcriptional regulator [K07689]
* MTUNDRAET4_1938: DNA-binding response regulator [K07689]
* MTUNDRAET4_3665: DNA-binding response regulator [K07689]
* exaE (MTUNDRAET4_1632): Transcriptional activator protein ExaE [K07689]
* glnD (MTUNDRAET4_2934): [Protein-PII] uridylyltransferase / [Protein-PII]-UMP uridylyl-removing enzyme [K00990; EC 2.7.7.59]
* glnB (MTUNDRAET4_0864): regulatory protein P-II for glutamine synthetase [K04751]
* ntrB (MTUNDRAET4_1118): Sensory histidine kinase/phosphatase NtrB [K07708; EC 2.7.13.3]
* glnG (MTUNDRAET4_1119): fused DNA-binding response regulator in two-component regulatory system with GlnL: response regulator; sigma54 interaction protein [K07712]
* glnA (MTUNDRAET4_0863): glutamine synthetase [K01915; EC 6.3.1.2]
* glnT (MTUNDRAET4_2822): Glutamine synthetase [K01915; EC 6.3.1.2]
* MTUNDRAET4_3084: Glutamine synthetase (fragment) [K01915; EC 6.3.1.2]
* ntrY (MTUNDRAET4_1120): Nitrogen regulation protein NtrY [K13598; EC 2.7.13.3]
* ntrX (MTUNDRAET4_1121): Nitrogen assimilation regulatory protein NtrX [K13599]
* nifA (MTUNDRAET4_2305): Nif-specific regulatory protein [K02584]
* MTUNDRAET4_1251: Short chain fatty acid transporter [K02106]
* thlA (MTUNDRAET4_0067.1): Acetyl-CoA acetyltransferase [K00626; EC 2.3.1.9]
* atoB (MTUNDRAET4_3824): acetyl-CoA acetyltransferase [K00626; EC 2.3.1.9]
* dctA (MTUNDRAET4_3838): C4-dicarboxylic acid, orotate and citrate transporter [K11103]
* rpoN (MTUNDRAET4_0215): RNA polymerase sigma-54 factor [K03092]
* MTUNDRAET4_0061.1: Cytochrome B561 [K03620]
* cheRch (MTUNDRAET4_2208): putative chemotaxis protein methyltransferase [K00575; EC 2.1.1.80]
* MTUNDRAET4_2439: Protein-glutamate methylesterase [K13924; EC 2.1.1.80, 3.1.1.61]
* mcpA (MTUNDRAET4_2213): Chemoreceptor McpA [K03406]
* cheW (MTUNDRAET4_2209): putative chemotaxis protein CheW [K03408]
* cheA (MTUNDRAET4_2210): Chemotaxis protein CheA [K03407; EC 2.7.13.3]
* cheY (MTUNDRAET4_2206): putative chemotaxis protein CheY [K03413]
* MTUNDRAET4_2211: Response regulator [K03413]
* cheB (MTUNDRAET4_2207): fused chemotaxis regulator; protein-glutamate methylesterase in two-component regulatory system with CheA [K03412; EC 3.1.1.61, 3.5.1.44]
* MTUNDRAET4_0251: Multi-sensor signal transduction histidine kinase [K07716; EC 2.7.13.3]
* MTUNDRAET4_4013: Two-component sensor histidine kinase [K07716; EC 2.7.13.3]
* pleD (MTUNDRAET4_0861): Diguanylate cyclase [K02488; EC 2.7.7.65]
* MTUNDRAET4_3467: PAS domain-containing sensor histidine kinase [K11357; EC 2.7.13.3]
* divK (MTUNDRAET4_0860): Polar-differentiation response regulator DivK [K11443]
* cckA (MTUNDRAET4_1773): Protein histidine kinase / Response regulator [K13587; EC 2.7.13.3]
* MTUNDRAET4_2960: Histidine phosphotransferase ChpT [K13588]
* ctrA (MTUNDRAET4_2961): Cell cycle response regulator CtrA [K13584]
* MTUNDRAET4_0561: Response regulator receiver protein CpdR (modular protein) [K13589]
* MTUNDRAET4_3189: PAS/PAC sensor signal transduction histidine kinase [K14986; EC 2.7.13.3]
* fixJ (MTUNDRAET4_3190): Transcriptional regulatory protein FixJ [K14987]
* fixK (MTUNDRAET4_3192): Nitrogen fixation regulation protein FixK [K15861]
* MTUNDRAET4_0484: CRP/FNR family transcriptional regulator, cyclic AMP receptor protein [K10914]
* MTUNDRAET4_3711: CRP/FNR family transcriptional regulator, cyclic AMP receptor protein [K10914]
* MTUNDRAET4_3074: CRP/FNR family transcriptional regulator, cyclic AMP receptor protein [K10914]
* MTUNDRAET4_0460: Integral membrane sensor signal transduction histidine kinase [K15011; EC 2.7.13.3]
* actR (MTUNDRAET4_0458): Acid tolerance regulatory protein ActR [K15012]
* petA (MTUNDRAET4_0339): Ubiquinol-cytochrome c reductase iron-sulfur subunit [K00411; EC 7.1.1.8]
* MTUNDRAET4_0337: Cytochrome c1 [K00413]
* MTUNDRAET4_0338: Cytochrome b [K00410]
* MTUNDRAET4_0012: Cytochrome c2 [K08738]
* MTUNDRAET4_0138.1: Cytochrome c class I [K08738]
* cycM (MTUNDRAET4_4279): Cytochrome c homolog [K08738]
* MTUNDRAET4_0241: Cytochrome c [K08738]
* MTUNDRAET4_0125.1: Cytochrome c class I [K08738]
* fixN (MTUNDRAET4_2292): Cytochrome c oxidase subunit 1 homolog [K00404; EC 7.1.1.9]
* MTUNDRAET4_2290: Cytochrome c oxidase, cbb3-type, subunit II [K00405]
* MTUNDRAET4_2289: Cbb3-type cytochrome oxidase component [K00407]
* fixP (MTUNDRAET4_2288): Cbb3-type cytochrome c oxidase subunit FixP [K00406]
* cioA (MTUNDRAET4_2803): ubiquinol oxidase subunit I, cyanide insensitive [K00425; EC 7.1.1.7]
* cydB (MTUNDRAET4_0379.1): cytochrome d terminal oxidase, subunit II [K00426; EC 7.1.1.7]
* cydB (MTUNDRAET4_2804): Cytochrome d ubiquinol oxidase subunit II [K00426; EC 7.1.1.7]
* MTUNDRAET4_0381.1: Cytochrome bd-I oxidase subunit CydX [K00424; EC 7.1.1.7]
* bepC (MTUNDRAET4_3438): Outer membrane efflux protein BepC [K12340]
* MTUNDRAET4_0140: Sugar ABC transporter substrate-binding protein (fragment) [K01991]
* MTUNDRAET4_0141: exported protein of unknown function [K01991]
* MTUNDRAET4_1225: Sugar transporter [K01991]
* MTUNDRAET4_2660: Histidine kinase [K20975; EC 2.7.13.3]

Compounds on the reference map, across all species
Oxygen; Orthophosphate; L-Glutamate; D-Glucose; Manganese; Oxaloacetate; Zinc cation; Succinate; L-Aspartate; L-Glutamine; Copper; Nitrite; D-Glucose 6-phosphate; Fumarate; (S)-Malate; Citrate; Acetoacetate; CO; Potassium cation; Nitrate; Hydrogen; Nickel; Magnesium cation; Ubiquinone; Nitric oxide; L-Noradrenaline; Nitrogen; L-Adrenaline; Menaquinone; L-Fucose; Trimethylamine N-oxide; Bacitracin; Tetrathionate; (3R)-3-Hydroxydodecanoyl-[acyl-carrier protein]; 2-Demethylmenaquinone; Fe-enterobactin; Vancomycin; Lead; Polymyxin B; N-(3-(S)-Hydroxybutyryl)homoserine lactone; 3-Hydroxy-palmitic acid methyl ester; Ramoplanin A2; Colistin sulfate; Fe3+; AI-2; 3',5'-Cyclic diGMP; CAI-1; 12-Methyltetradecanoic acid; cis-11-Methyl-2-dodecenoic acid; AIP-1; CSP; AIP-2; AIP-3; AIP-4; AgrD1 peptide

Related pathways
* Oxidative phosphorylation; Peptidoglycan biosynthesis; Nitrogen metabolism; Bacterial chemotaxis; Flagellar assembly; Bacterial secretion system
